Organism: Thalassobacillus cyri. Proteins placed by automatic annotation (unreviewed entries).

Sub-pathway: glycine from L-threonine
Step 1 of 2: L-threonine 3-dehydrogenase (EC 1.1.1.103). Genes: tdh (SAMN05421743_1137, A0A1H4FX86)
  L-threonine + NAD(+) = (2S)-2-amino-3-oxobutanoate + NADH + H(+) [RHEA:13161]

Pathway: L-threonine degradation via oxydo-reductase pathway (amino-acid degradation) in Thalassobacillus cyri.
